Glycine, serine and threonine metabolism - Panicum virgatum (switchgrass)
KEGG pathway pvir00260
Organism: Panicum virgatum (switchgrass) (Eukaryotes > Plants > Monocots > Grass family)
Projected from a reference pathway through KEGG orthologs, so not all of it need apply to this organism.
Class: Metabolism > Amino acid metabolism

[Threonine biosynthesis, aspartate => homoserine => threonine (module M00018, complete in this genome)]
1. L-Aspartate => 4-Phospho-L-aspartate. ATP + L-Aspartate <=> ADP + 4-Phospho-L-aspartate (R00480, EC 2.7.2.4). Catalysed by aspartate kinase: 120687379, 120658089, 120674270, 120649092, 120709146, 120668983; bifunctional aspartokinase / homoserine dehydrogenase 1: 120660258, 120706697.
2. 4-Phospho-L-aspartate => L-Aspartate 4-semialdehyde. L-Aspartate 4-semialdehyde + Orthophosphate + NADP+ <=> 4-Phospho-L-aspartate + NADPH + H+ (R02291, EC 1.2.1.11). Catalysed by aspartate-semialdehyde dehydrogenase: 120690025, 120649685.
3. L-Aspartate 4-semialdehyde <=> L-Homoserine. L-Homoserine + NAD+ <=> L-Aspartate 4-semialdehyde + NADH + H+ (R01773, EC 1.1.1.3). Catalysed by homoserine dehydrogenase: 120685737, 120646032, 120663458, 120678317; bifunctional aspartokinase / homoserine dehydrogenase 1: 120660258, 120706697. Alternatively: L-Homoserine + NADP+ <=> L-Aspartate 4-semialdehyde + NADPH + H+ (R01775, EC 1.1.1.3). Catalysed by homoserine dehydrogenase: 120685737, 120646032, 120663458, 120678317; bifunctional aspartokinase / homoserine dehydrogenase 1: 120660258, 120706697.
4. L-Homoserine => O-Phospho-L-homoserine. ATP + L-Homoserine <=> ADP + O-Phospho-L-homoserine (R01771, EC 2.7.1.39). Catalysed by homoserine kinase: 120689781, 120675098, 120646877.
5. O-Phospho-L-homoserine => L-Threonine. O-Phospho-L-homoserine + H2O <=> L-Threonine + Orthophosphate (R01466, EC 4.2.3.1). Catalysed by threonine synthase: 120675325, 120707699, 120664741, 120697940.

[Betaine biosynthesis, choline => betaine (module M00555, complete in this genome)]
1. Choline => Betaine aldehyde. Choline + Acceptor <=> Betaine aldehyde + Reduced acceptor (R01025, EC 1.1.99.1). Catalysed by choline dehydrogenase: 120641508, 120680642. Alternatively: Choline + Oxygen + 2 Reduced ferredoxin + 2 H+ <=> Betaine aldehyde + 2 H2O + 2 Oxidized ferredoxin (R07409, EC 1.14.15.7). Catalysed by choline monooxygenase: 120704364, 120668659.
2. Betaine aldehyde => Betaine. Betaine aldehyde + NAD+ + H2O <=> Betaine + NADH + 2 H+ (R02565, EC 1.2.1.8). Catalysed by betaine-aldehyde dehydrogenase: 120642344, 120678682, 120681876, 120712374; aldehyde dehydrogenase family 7 member A1: 120660777, 120679927. Alternatively: Betaine aldehyde + NADP+ + H2O <=> Betaine + NADPH + 2 H+ (R02566, EC 1.2.1.8). Catalysed by betaine-aldehyde dehydrogenase: 120642344, 120678682, 120681876, 120712374; aldehyde dehydrogenase family 7 member A1: 120660777, 120679927.

[Serine biosynthesis, glycerate-3P => serine (module M00020, complete in this genome)]
1. 3-Phospho-D-glycerate <=> 3-Phosphonooxypyruvate. 3-Phospho-D-glycerate + NAD+ <=> 3-Phosphonooxypyruvate + NADH + H+ (R01513, EC 1.1.1.95). Catalysed by D-3-phosphoglycerate dehydrogenase / 2-oxoglutarate reductase: 120642002, 120671442, 120704921, 120677752, 120680549, 120712510.
2. 3-Phosphonooxypyruvate <=> O-Phospho-L-serine. O-Phospho-L-serine + 2-Oxoglutarate <=> 3-Phosphonooxypyruvate + L-Glutamate (R04173, EC 2.6.1.52). Catalysed by phosphoserine aminotransferase: 120647251, 120691352.
3. O-Phospho-L-serine => L-Serine. O-Phospho-L-serine + H2O <=> L-Serine + Orthophosphate (R00582, EC 3.1.3.3). Catalysed by phosphoserine phosphatase: 120686044, 120645095, 120667921.

[Glycine cleavage system (module M00621, complete in this genome)]
1. Glycine + Lipoylprotein <=> [Protein]-S8-aminomethyldihydrolipoyllysine + CO2 (R03425, EC 1.4.4.2). Catalysed by glycine cleavage system P protein (glycine dehydrogenase): 120675302, 120707810.
2. [Protein]-S8-aminomethyldihydrolipoyllysine + Tetrahydrofolate <=> Dihydrolipoylprotein + 5,10-Methylenetetrahydrofolate + Ammonia (R04125, EC 2.1.2.10). Catalysed by glycine cleavage system T protein (aminomethyltransferase): 120641831, 120683482.
3. Dihydrolipoylprotein => Lipoylprotein. Dihydrolipoylprotein + NAD+ <=> Lipoylprotein + NADH + H+ (R03815, EC 1.8.1.4). Catalysed by dihydrolipoyl dehydrogenase: 120673181, 120674237, 120706801, 120706830, 120697498, 120697513, 120667258, 120667284.
4. From the substrate of step 2: Glycine + Tetrahydrofolate => Ammonia + 5,10-Methylenetetrahydrofolate. Glycine + Tetrahydrofolate + NAD+ <=> 5,10-Methylenetetrahydrofolate + Ammonia + CO2 + NADH + H+ (R01221, EC 1.4.1.27). Catalysed by glycine cleavage system P protein (glycine dehydrogenase): 120675302, 120707810; dihydrolipoyl dehydrogenase: 120673181, 120674237, 120706801, 120706830, 120697498, 120697513, 120667258, 120667284; glycine cleavage system T protein (aminomethyltransferase): 120641831, 120683482; glycine cleavage system H protein: 120654770, 120663764, 120664900, 120696892.

[Betaine degradation, bacteria, betaine => pyruvate (module M00975, partly present)]
1. Betaine => N,N-Dimethylglycine. Reaction R13016. No gene is listed for this step.
2. N,N-Dimethylglycine => Sarcosine. Reaction R01564 or R01565 or R13028. No gene is listed for this step.
3. Sarcosine => Glycine. Sarcosine + H2O + Oxygen <=> Glycine + Formaldehyde + Hydrogen peroxide (R00610, EC 1.5.3.1). Catalysed by sarcosine oxidase / L-pipecolate oxidase: 120661131, 120706745, 120676633, 120695742, 120710571.
4. Glycine <=> L-Serine. 5,10-Methylenetetrahydrofolate + Glycine + H2O <=> Tetrahydrofolate + L-Serine (R00945, EC 2.1.2.1). Catalysed by glycine hydroxymethyltransferase: 120699310, 120672564, 120673746, 120706680, 120706692, 120692176, 120649829, 120708830.
5. L-Serine => Pyruvate. L-Serine <=> Pyruvate + Ammonia (R00220, EC 4.3.1.19). Catalysed by threonine dehydratase: 120690809, 120649995.

[Further reactions]
- L-Threonine <=> Glycine. L-Threonine <=> Glycine + Acetaldehyde (R00751, EC 4.1.2.48). Catalysed by threonine aldolase: 120642477, 120642480, 120682202, 120683008.
- Aminoacetone => Methylglyoxal. Aminoacetone + H2O + Oxygen <=> Methylglyoxal + Ammonia + Hydrogen peroxide (R02529, EC 1.4.3.21). Catalysed by primary-amine oxidase: 120641240, 120656279, 120659696, 120661743, 120661745, 120707011, 120692357, 120682500, 120683872, 120699116.
- Glycine <=> Glyoxylate. Glycine + 2-Oxoglutarate <=> Glyoxylate + L-Glutamate (R00372, EC 2.6.1.4, 2.6.1.44). Catalysed by alanine-glyoxylate transaminase / (R)-3-amino-2-methylpropionate-pyruvate transaminase: 120647153, 120692741, 120692838, 120665169, 120652427, 120698374; alanine-glyoxylate transaminase / serine-glyoxylate transaminase / serine-pyruvate transaminase: 120665799, 120699049; glutamate--glyoxylate aminotransferase: 120659204, 120660037.
- Glycine <=> L-Allothreonine. L-Allothreonine <=> Glycine + Acetaldehyde (R06171, EC 4.1.2.48). Catalysed by threonine aldolase: 120642477, 120642480, 120682202, 120683008.
- L-Threonine => 2-Oxobutanoate. L-Threonine <=> 2-Oxobutanoate + Ammonia (R00996, EC 4.3.1.19). Catalysed by threonine dehydratase: 120690809, 120649995.
- L-Serine <=> Hydroxypyruvate. L-Serine + Pyruvate <=> Hydroxypyruvate + L-Alanine (R00585, EC 2.6.1.51). Catalysed by alanine-glyoxylate transaminase / serine-glyoxylate transaminase / serine-pyruvate transaminase: 120665799, 120699049.
- L-Serine <=> Glycine. L-Serine + Glyoxylate <=> Hydroxypyruvate + Glycine (R00588, EC 2.6.1.45). Catalysed by alanine-glyoxylate transaminase / serine-glyoxylate transaminase / serine-pyruvate transaminase: 120665799, 120699049.
- L-Serine <=> D-Serine (R00589, EC 5.1.1.18). Catalysed by serine racemase: 120683849.
- L-Serine => L-Tryptophan. L-Serine + Indoleglycerol phosphate <=> L-Tryptophan + D-Glyceraldehyde 3-phosphate + H2O (R02722, EC 4.2.1.20). Catalysed by tryptophan synthase alpha chain: 120701887, 120687615, 120688590, 120688592, 120659523, 120664060, 120649459, 120694217; tryptophan synthase beta chain: 120677652, 120711334; tryptophan synthase beta chain: 120671198, 120703976.
- D-Glycerate <=> Hydroxypyruvate. D-Glycerate + NAD+ <=> Hydroxypyruvate + NADH + H+ (R01388, EC 1.1.1.29, 1.1.1.81). Catalysed by glycerate dehydrogenase: 120710210, 120654339; glyoxylate/hydroxypyruvate reductase: 120711565, 120682366, 120683197, 120683218, 120683219, 120639573, 120639574, 120639580, 120639581.
- D-Glycerate <=> Hydroxypyruvate. D-Glycerate + NADP+ <=> Hydroxypyruvate + NADPH + H+ (R01392, EC 1.1.1.79, 1.1.1.81). Catalysed by glyoxylate/hydroxypyruvate reductase: 120711565, 120682366, 120683197, 120683218, 120683219, 120639573, 120639574, 120639580, 120639581.
- D-Glycerate => 3-Phospho-D-glycerate. ATP + D-Glycerate <=> ADP + 3-Phospho-D-glycerate (R01514, EC 2.7.1.31). Catalysed by D-glycerate 3-kinase: 120675273, 120707632.
- 2-Phospho-D-glycerate <=> 3-Phospho-D-glycerate (R01518, EC 5.4.2.11, 5.4.2.12). Catalysed by 2,3-bisphosphoglycerate-dependent phosphoglycerate mutase: 120641983, 120657274, 120703133; 2,3-bisphosphoglycerate-independent phosphoglycerate mutase: 120672713, 120706872, 120708471, 120652486; 2,3-bisphosphoglycerate-dependent phosphoglycerate mutase: 120670231, 120684748, 120684749, 120684750, 120684751, 120685722, 120700323, 120643501, 120646485, 120646486, 120663499, 120663502, 120679558, 120696646, 120696648, 120712640, 120684442, 120684462.

[Modules complete in this genome]
- Serine biosynthesis, glycerate-3P => serine (M00020)
- Threonine biosynthesis, aspartate => homoserine => threonine (M00018)
- Betaine biosynthesis, choline => betaine (M00555)
- Glycine cleavage system (M00621)
